One subsystem of EMBL GEMs Paludisphaera borealis PX4, a genome-scale metabolic model of Paludisphaera borealis PX4: 3 reactions and 6 genes.
The model file names no subsystems; reactions are grouped by the subsystem or pathway that their identifiers have in BiGG, VMH, KEGG or MetaCyc, so a group may be only a fragment of its pathway.

reaction | equation | compartment | EC | gene rule | PMID
Betaine-aldehyde dehydrogenase | Betaine aldehyde + H2O + NAD+ => Glycine betaine + 2 H+ + NADH | cytosol | 1.2.1.8 | WP_076345431.1 | -
Glycine-cleavage complex | Glycine + H+ + Lipoylprotein => CO2 + S Aminomethyldihydrolipoylprotein | cytosol | 1.4.4.2 | WP_076344868.1 and WP_076344870.1 and WP_076344872.1 and WP_076350261.1 | -
SER AL | L-Serine => H+ + Pyruvate + Ammonia | cytosol | 4.3.1.19 | WP_076346554.1 | -

Genes: WP_076345431.1, WP_076344868.1, WP_076344870.1, WP_076344872.1, WP_076350261.1, WP_076346554.1

Subsystem: Glycine, serine and threonine metabolism